A KEGG organism pathway
Organism: Micromonospora halotolerans (Prokaryotes > Bacteria > Actinomycetota > Micromonospora)
Projected from a reference pathway through KEGG orthologs, so not all of it need apply to this organism.

[Reaction sequence 1 (genes listed for only part of it)]
Step 1: L-Glutamate => 4-Aminobutanoate. Reaction R00261. No gene is listed for this step.
Step 2: 4-Aminobutanoate <=> Succinate semialdehyde. 4-Aminobutanoate + 2-Oxoglutarate <=> Succinate semialdehyde + L-Glutamate (R01648, EC 2.6.1.19). Catalysed by 4-aminobutyrate aminotransferase: RMN56_28040, RMN56_22270; 4-aminobutyrate aminotransferase / (S)-3-amino-2-methylpropionate transaminase / 5-aminovalerate transaminase: gabT (RMN56_06695).
Step 3: Succinate semialdehyde => Succinate. Succinate semialdehyde + NAD+ + H2O <=> Succinate + NADH + H+ (R00713, EC 1.2.1.16). Catalysed by succinate-semialdehyde dehydrogenase / glutarate-semialdehyde dehydrogenase: RMN56_01185. Alternatively: Succinate semialdehyde + NADP+ + H2O <=> Succinate + NADPH + H+ (R00714, EC 1.2.1.16, 1.2.1.79). Catalysed by succinate-semialdehyde dehydrogenase / glutarate-semialdehyde dehydrogenase: RMN56_01185.

[Reaction sequence 2 (genes listed for only part of it)]
Step 1: Acetyl-CoA <=> Acetoacetyl-CoA. 2 Acetyl-CoA <=> CoA + Acetoacetyl-CoA (R00238, EC 2.3.1.9). Catalysed by acetyl-CoA C-acetyltransferase: RMN56_07100, RMN56_10655, RMN56_17365.
Step 2: Acetoacetyl-CoA + Acetyl-CoA => (S)-3-Hydroxy-3-methylglutaryl-CoA. Reaction R01978. No gene is listed for this step.
Step 3: (S)-3-Hydroxy-3-methylglutaryl-CoA => Acetoacetate + Acetyl-CoA. (S)-3-Hydroxy-3-methylglutaryl-CoA <=> Acetyl-CoA + Acetoacetate (R01360, EC 4.1.3.4). Catalysed by hydroxymethylglutaryl-CoA lyase: RMN56_11375.
Step 4: Acetoacetate <=> (R)-3-Hydroxybutanoate. (R)-3-Hydroxybutanoate + NAD+ <=> Acetoacetate + NADH + H+ (R01361, EC 1.1.1.30). Catalysed by 3-hydroxybutyrate dehydrogenase: RMN56_00600.
Step 5: From the product of step 3: Acetoacetate => Acetone. Reaction R01366. No gene is listed for this step.

[Further reactions]
  Acetoacetate => Acetoacetyl-CoA. ATP + Acetoacetate + CoA <=> AMP + Diphosphate + Acetoacetyl-CoA (R01357, EC 6.2.1.16). Catalysed by acetoacetyl-CoA synthetase: RMN56_06910.
  Succinate <=> Fumarate. Quinone + Succinate <=> Hydroquinone + Fumarate (R02164, EC 1.3.5.1). Catalysed by succinate dehydrogenase flavoprotein subunit: RMN56_01390, RMN56_16200; succinate dehydrogenase iron-sulfur subunit: RMN56_01395, RMN56_16195; succinate dehydrogenase cytochrome b subunit: RMN56_01385.
  (R)-Malate <=> Pyruvate. (R)-Malate + NAD+ <=> Pyruvate + CO2 + NADH + H+ (R00215, EC 1.1.1.83). Catalysed by tartrate dehydrogenase/decarboxylase / D-malate dehydrogenase: RMN56_28315.
  Pyruvate => (S)-2-Acetolactate. (S)-2-Acetolactate + CO2 <=> 2 Pyruvate (R00226, EC 2.2.1.6). Catalysed by acetolactate synthase I/II/III large subunit: RMN56_04980; acetolactate synthase I/III small subunit: ilvN (RMN56_04975).
  Pyruvate => Acetyl-CoA. 2 Reduced ferredoxin + Acetyl-CoA + CO2 + 2 H+ <=> 2 Oxidized ferredoxin + Pyruvate + CoA (R01196, EC 1.2.7.11). Catalysed by 2-oxoglutarate/2-oxoacid ferredoxin oxidoreductase subunit alpha: RMN56_08425; 2-oxoglutarate/2-oxoacid ferredoxin oxidoreductase subunit beta: RMN56_08430.
  Butanal => Butanoyl-CoA. Butanal + CoA + NAD+ <=> Butanoyl-CoA + NADH + H+ (R01172, EC 1.2.1.10). Catalysed by acetaldehyde dehydrogenase: RMN56_17995.
  Crotonoyl-CoA <=> (S)-3-Hydroxybutanoyl-CoA. (S)-3-Hydroxybutanoyl-CoA <=> Crotonoyl-CoA + H2O (R03026, EC 4.2.1.17). Catalysed by enoyl-CoA hydratase: RMN56_05165.
  (S)-3-Hydroxybutanoyl-CoA <=> Acetoacetyl-CoA. (S)-3-Hydroxybutanoyl-CoA + NADP+ <=> Acetoacetyl-CoA + NADPH + H+ (R01976, EC 1.1.1.157). Catalysed by 3-hydroxybutyryl-CoA dehydrogenase: RMN56_10530, RMN56_17245, RMN56_17305.
  Crotonoyl-CoA => Butanoyl-CoA. Butanoyl-CoA + NADP+ <=> Crotonoyl-CoA + NADPH + H+ (R09738, EC 1.3.1.86). Catalysed by crotonyl-CoA reductase: ccrA (RMN56_17345).

[Compounds on the reference map, across all species]
Pyruvate; Acetyl-CoA; L-Glutamate; 2-Oxoglutarate; Succinate; Succinyl-CoA; Fumarate; Methanol; Butanoyl-CoA; Acetoacetate; Acetone; Succinate semialdehyde; Butanoic acid; Acetoacetyl-CoA; 4-Aminobutanoate; (S)-3-Hydroxy-3-methylglutaryl-CoA; (R)-Malate; Diacetyl; (R)-Acetoin; Crotonoyl-CoA; 4-Hydroxybutanoic acid; (R)-3-Hydroxybutanoate; (S)-3-Hydroxybutanoyl-CoA; Maleic acid; Butanal; (S)-Acetoin; Propan-2-ol; Vinylacetyl-CoA; Glutaconyl-1-CoA; Butanoylphosphate; 2-Hydroxyglutarate; (R,R)-Butane-2,3-diol; (S,S)-Butane-2,3-diol; 2-Hydroxyglutaryl-CoA; (R)-3-Hydroxybutanoyl-CoA; (R)-3-((R)-3-Hydroxybutanoyloxy)butanoate; (S)-2-Acetolactate; 1-Butanol; Poly-beta-hydroxybutyrate; 3-Butynoate; 3-Butyn-1-al; 3-Butyn-1-ol; 4-Hydroxybutyryl-CoA; Methyl acetate; meso-2,3-Butanediol; Propane; Butane

Name of this pathway: Butanoate metabolism - Micromonospora halotolerans
KEGG pathway mhaw00650
Class: Metabolism > Carbohydrate metabolism

[Related pathways]
  Glycolysis / Gluconeogenesis; Citrate cycle (TCA cycle); Alanine, aspartate and glutamate metabolism; Arginine and proline metabolism; Pyruvate metabolism; Vitamin B6 metabolism; Biosynthesis of type II polyketide backbone
